Adenosylcobalamin biosynthesis in Hanstruepera neustonica

Class: Cofactor biosynthesis. Proteins placed by automatic annotation (unreviewed entries).

Sub-pathway: adenosylcobalamin from cob(II)yrinate a,c-diamide
Step 2 of 7: corrinoid adenosyltransferase (EC 2.5.1.17). Genes: C1T31_13550 (A0A2K1DVR7)
  2 cob(II)yrinate a,c diamide + reduced [electron-transfer flavoprotein] + 2 ATP = 2 adenosylcob(III)yrinate a,c-diamide + 2 triphosphate + oxidized [electron-transfer flavoprotein] + 3 H(+) [RHEA:11528]
  2 cob(II)alamin + reduced [electron-transfer flavoprotein] + 2 ATP = 2 adenosylcob(III)alamin + 2 triphosphate + oxidized [electron-transfer flavoprotein] + 3 H(+) [RHEA:28671]
